One subsystem of EMBL GEMs Legionella steelei IMVS3376, a genome-scale metabolic model of Legionella steelei IMVS3376: 5 reactions and 1 gene.
The model file names no subsystems; reactions are grouped by the subsystem or pathway that their identifiers have in BiGG, VMH, KEGG or MetaCyc, so a group may be only a fragment of its pathway.

reaction | equation | compartment | EC | gene rule | PMID
Protocatechuate 3 4 dioxygenase | O2 + 3,4-Dihydroxybenzoate -> 2 H+ + Cis,cis-Butadiene-1,2,4-tricarboxylate | cytosol | 1.13.11.3 | - | -
MUCCY kt | H+ + Cis,cis-Butadiene-1,2,4-tricarboxylate -> 4-Carboxymuconolactone | cytosol | 5.5.1.2 | - | -
4CMLCL kt | H+ + 4-Carboxymuconolactone -> CO2 + 5-Oxo-4,5-dihydrofuran-2-acetate | cytosol | 4.1.1.44 | - | -
3-oxoadipate enol-lactone hydrolase | H2O + 5-Oxo-4,5-dihydrofuran-2-acetate -> H+ + 3-Oxoadipate | cytosol | 3.1.1.24 | WP_058510283.1 | -
3-oxoadipate CoA-transferase | Succinyl-CoA + 3-Oxoadipate -> 3-Oxoadipyl-CoA + Succinate | cytosol | 2.8.3.6 | - | -

Subsystem: Aromatic Compounds Degradation, B Ketoadipate pathway